SLC6A18: predicted functional interactions
Reactome functional interaction network. Organism: Homo sapiens.

SLC6A18 has a predicted functional interaction (classifier score) with SLC6A14 (0.89), SLC6A15 (0.89), SLC6A16 (0.89), SLC6A17 (0.94), SLC6A19 (0.89), SLC6A20 (0.89), SLC6A6 (0.89), SLC6A9 (0.91).